# Pantothenate and CoA biosynthesis - Megasphaera massiliensis
KEGG pathway mmax00770
Organism: Megasphaera massiliensis (Prokaryotes > Bacteria > other Bacillota > Megasphaera)
Projected from a reference pathway through KEGG orthologs, so not all of it need apply to this organism.
Class: Metabolism > Metabolism of cofactors and vitamins

Coenzyme A biosynthesis, pantothenate => CoA (module M00120, complete in this genome):
1) Pantothenate => D-4'-Phosphopantothenate. ATP + Pantothenate <=> ADP + D-4'-Phosphopantothenate (R03018, EC 2.7.1.33). Catalysed by type III pantothenate kinase: LCQ47_05310.
2) D-4'-Phosphopantothenate => (R)-4'-Phosphopantothenoyl-L-cysteine. CTP + D-4'-Phosphopantothenate + L-Cysteine <=> CMP + Diphosphate + (R)-4'-Phosphopantothenoyl-L-cysteine (R04231, EC 6.3.2.5). Catalysed by phosphopantothenoylcysteine decarboxylase / phosphopantothenate---cysteine ligase: coaBC (LCQ47_02620).
3) (R)-4'-Phosphopantothenoyl-L-cysteine => Pantetheine 4'-phosphate. (R)-4'-Phosphopantothenoyl-L-cysteine <=> Pantetheine 4'-phosphate + CO2 (R03269, EC 4.1.1.36). Catalysed by phosphopantothenoylcysteine decarboxylase / phosphopantothenate---cysteine ligase: coaBC.
4) Pantetheine 4'-phosphate <=> Dephospho-CoA. ATP + Pantetheine 4'-phosphate <=> Diphosphate + Dephospho-CoA (R03035, EC 2.7.7.3). Catalysed by pantetheine-phosphate adenylyltransferase: coaD (LCQ47_10125).
5) Dephospho-CoA => CoA. ATP + Dephospho-CoA <=> ADP + CoA (R00130, EC 2.7.1.24). Catalysed by dephospho-CoA kinase: coaE (LCQ47_00065).

Pantothenate biosynthesis, 2-oxoisovalerate/spermine => pantothenate (module M00913, partly present):
1) 3-Methyl-2-oxobutanoic acid => 2-Dehydropantoate. 5,10-Methylenetetrahydrofolate + 3-Methyl-2-oxobutanoic acid + H2O <=> Tetrahydrofolate + 2-Dehydropantoate (R01226, EC 2.1.2.11). Catalysed by 3-methyl-2-oxobutanoate hydroxymethyltransferase: panB (LCQ47_11560).
2) 2-Dehydropantoate <=> (R)-Pantoate. Reaction R02472. No gene is listed for this step.
3) New starting compound: Spermine => 3-Aminopropanal. Reaction R09076. No gene is listed for this step.
4) 3-Aminopropanal => beta-Alanine. 3-Aminopropanal + NAD+ + H2O <=> beta-Alanine + NADH + H+ (R00904, EC 1.2.1.3). Catalysed by aldehyde dehydrogenase (NAD+): LCQ47_03465, LCQ47_11595.
5) (R)-Pantoate + beta-Alanine => Pantothenate. ATP + (R)-Pantoate + beta-Alanine <=> AMP + Diphosphate + Pantothenate (R02473, EC 6.3.2.1). Catalysed by pantoate--beta-alanine ligase: panC (LCQ47_07920).

Further reactions:
* CoA + Apo-[acyl-carrier protein] => Acyl-carrier protein + Adenosine 3',5'-bisphosphate. CoA + Apo-[acyl-carrier protein] <=> Adenosine 3',5'-bisphosphate + Acyl-carrier protein (R01625, EC 2.7.8.7). Catalysed by holo-[acyl-carrier protein] synthase: acpS (LCQ47_11920).
* Pyruvate => (S)-2-Acetolactate. (S)-2-Acetolactate + CO2 <=> 2 Pyruvate (R00226, EC 2.2.1.6). Catalysed by acetolactate synthase I/II/III large subunit: LCQ47_03580, ilvB (LCQ47_09040); acetolactate synthase I/III small subunit: ilvN (LCQ47_09045).
* (S)-2-Acetolactate => (R)-2,3-Dihydroxy-3-methylbutanoate. (R)-2,3-Dihydroxy-3-methylbutanoate + NADP+ <=> (S)-2-Acetolactate + NADPH + H+ (R04439, EC 1.1.1.86). Catalysed by ketol-acid reductoisomerase: ilvC (LCQ47_09035).
* (R)-2,3-Dihydroxy-3-methylbutanoate => 3-Methyl-2-oxobutanoic acid. (R)-2,3-Dihydroxy-3-methylbutanoate <=> 3-Methyl-2-oxobutanoic acid + H2O (R04441, EC 4.2.1.9). Catalysed by dihydroxy-acid dehydratase: ilvD (LCQ47_09050).
* 5,6-Dihydrouracil => 3-Ureidopropionate. 5,6-Dihydrouracil + H2O <=> 3-Ureidopropionate (R02269, EC 3.5.2.2). Catalysed by dihydropyrimidinase: hydA (LCQ47_07130).
* Pantetheine => Pantetheine 4'-phosphate. ATP + Pantetheine <=> ADP + Pantetheine 4'-phosphate (R02971, EC 2.7.1.33). Catalysed by type III pantothenate kinase: LCQ47_05310.
* N-((R)-Pantothenoyl)-L-cysteine => (R)-4'-Phosphopantothenoyl-L-cysteine. ATP + N-((R)-Pantothenoyl)-L-cysteine <=> ADP + (R)-4'-Phosphopantothenoyl-L-cysteine (R04391, EC 2.7.1.33). Catalysed by type III pantothenate kinase: LCQ47_05310.

Modules complete in this genome:
* Coenzyme A biosynthesis, pantothenate => CoA (M00120)
